Entner-Doudoroff pathway in Acrocarpospora macrocephala

Class: Carbohydrate metabolism. Proteins placed by automatic annotation (unreviewed entries).

Member: phosphogluconate dehydratase (EC 4.2.1.12). Genes: edd (Amac_021100, A0A5M3WHR2)
  6-phospho-D-gluconate = 2-dehydro-3-deoxy-6-phospho-D-gluconate + H2O [RHEA:17277]
